Atrazine degradation in Gordonia jinghuaiqii

Class: Xenobiotic degradation. Proteins placed by automatic annotation (unreviewed entries).

Sub-pathway: biuret from cyanurate
Step 1 of 1: cyanuric acid amidohydrolase (EC 3.5.2.15). Genes: H1R19_12940 (A0A7D7QZY9)
  cyanurate + H2O = 1-carboxybiuret + H(+) [RHEA:70363]
